A KEGG organism pathway
Organism: Staphylococcus hsinchuensis (Prokaryotes > Bacteria > Bacilli > Staphylococcus)
Derived from the reference map by orthology, which does not show that the pathway is active here.
Only part of this genome's gene assignments is listed here.

## Reactions
* (Z)-But-2-ene-1,2,3-tricarboxylate <=> (2S,3R)-3-Hydroxybutane-1,2,3-tricarboxylate. (2S,3R)-3-Hydroxybutane-1,2,3-tricarboxylate <=> (Z)-But-2-ene-1,2,3-tricarboxylate + H2O (R04425, EC 4.2.1.99). Catalysed by aconitate hydratase A / 2-methylisocitrate dehydratase: acnA (QQM35_07995).
* Propanoyl-CoA <=> Propionyladenylate. Propionyladenylate + CoA <=> AMP + Propanoyl-CoA (R00926, EC 6.2.1.1). Catalysed by acetyl-CoA synthetase: QQM35_03525.
* Propionyladenylate <=> Propanoate. ATP + Propanoate <=> Diphosphate + Propionyladenylate (R01354, EC 6.2.1.1). Catalysed by acetyl-CoA synthetase: QQM35_03525.
* Propanoyl phosphate <=> Propanoyl-CoA. Propanoyl-CoA + Orthophosphate <=> Propanoyl phosphate + CoA (R00921, EC 2.3.1.8). Catalysed by phosphate acetyltransferase: pta (QQM35_04665).
* Thiamin diphosphate + 2-Oxobutanoate => 2-(alpha-Hydroxypropyl)thiamine diphosphate. 2-Oxobutanoate + Thiamin diphosphate <=> 2-(alpha-Hydroxypropyl)thiamine diphosphate + CO2 (R10996, EC 1.2.4.4). Catalysed by 2-oxoisovalerate dehydrogenase E1 component subunit alpha: QQM35_08720.
* 2-(alpha-Hydroxypropyl)thiamine diphosphate + Enzyme N6-(lipoyl)lysine <=> Enzyme N6-(S-propyldihydrolipoyl)lysine + Thiamin diphosphate (R10997, EC 1.2.4.4). Catalysed by 2-oxoisovalerate dehydrogenase E1 component subunit alpha: QQM35_08720.
* Enzyme N6-(dihydrolipoyl)lysine => Enzyme N6-(lipoyl)lysine. Enzyme N6-(dihydrolipoyl)lysine + NAD+ <=> Enzyme N6-(lipoyl)lysine + NADH + H+ (R07618, EC 1.8.1.4). Catalysed by dihydrolipoyl dehydrogenase: lpdA (QQM35_06850), lpdA (QQM35_08725).
* Propanoate <=> Propanoyl-CoA. Acetyl-CoA + Propanoate <=> Acetate + Propanoyl-CoA (R00928, EC 2.8.3.1). Catalysed by propionate CoA-transferase: QQM35_03375.
* Acetyl-CoA => Malonyl-CoA. ATP + Acetyl-CoA + HCO3- <=> ADP + Orthophosphate + Malonyl-CoA (R00742, EC 6.4.1.2). Catalysed by acetyl-CoA carboxylase, biotin carboxylase subunit: accC (QQM35_08765), QQM35_09150; acetyl-CoA carboxylase carboxyl transferase subunit beta: accD (QQM35_09620).
* Succinate <=> Succinyl-CoA. ATP + Succinate + CoA <=> ADP + Orthophosphate + Succinyl-CoA (R00405, EC 6.2.1.5). Catalysed by succinyl-CoA synthetase alpha subunit: sucD (QQM35_07535); succinyl-CoA synthetase beta subunit: sucC (QQM35_07530).
* (S)-Lactate <=> Lactoyl-CoA. Lactoyl-CoA + Propanoate <=> (S)-Lactate + Propanoyl-CoA (R01449, EC 2.8.3.1). Catalysed by propionate CoA-transferase: QQM35_03375.

The pathway described above: Propanoate metabolism - Staphylococcus hsinchuensis
KEGG pathway shsi00640
Class: Metabolism > Carbohydrate metabolism
